Organism: Serpentinicella alkaliphila. Proteins placed by automatic annotation (unreviewed entries).

Sub-pathway: D-alanine from L-alanine
Step 1 of 1: alanine racemase (EC 5.1.1.1). Genes: EDD79_100351 (A0A4R2TUC9)
  L-alanine = D-alanine [RHEA:20249]

Pathway: D-alanine biosynthesis (amino-acid biosynthesis) in Serpentinicella alkaliphila.
